MapMan bin: Coenzyme metabolism > FMN/FAD biosynthesis > ribitol kinase
Species: Medicago truncatula
Database: MapMan bin assignment (PLAZA 5.0)
Identifier: 7.10.1
Parent bin: Coenzyme metabolism > FMN/FAD biosynthesis

Genes assigned to this bin (1):
- Medtr4g128640
